# RNA biosynthesis > RNA polymerase II-dependent transcription > transcription co-activation > TFIId complex > component TAF4

Organism: Tripterygium wilfordii
Source: MapMan bin assignment (PLAZA 5.0)

Genes assigned to this bin (2):
- TWI74G0610
- TWI77G0253

Identifier: 15.3.4.2.4
Parent bin: RNA biosynthesis > RNA polymerase II-dependent transcription > transcription co-activation > TFIId complex
